Pathway: Sphingolipid metabolism - Thalassobellus suaedae
KEGG pathway tsx00600
Organism: Thalassobellus suaedae (Prokaryotes > Bacteria > Bacteroidota > Thalassobellus)
Projected from a reference pathway through KEGG orthologs, so not all of it need apply to this organism.
Only part of this genome's gene assignments is listed here.
Class: Metabolism > Lipid metabolism

Reactions:
Digalactosylceramide => Galactosylceramide. Digalactosylceramide + H2O <=> Galactosylceramide + D-Galactose (R04019, EC 3.2.1.22). Catalysed by alpha-galactosidase: RHP49_10490.
Glucosylceramide => N-Acylsphingosine. Glucosylceramide + H2O <=> D-Glucose + N-Acylsphingosine (R01498, EC 3.2.1.45). Catalysed by glucosylceramidase: RHP49_07100, RHP49_13535.
Lactosylceramide => Glucosylceramide. Lactosylceramide + H2O <=> Glucosylceramide + D-Galactose (R03355, EC 3.2.1.23). Catalysed by beta-galactosidase: RHP49_01600, RHP49_01610, RHP49_02095, RHP49_07600, RHP49_09095, RHP49_09545, RHP49_11120, RHP49_11245, RHP49_13390, RHP49_13540, RHP49_13690, RHP49_13820, RHP49_17240.
alpha-D-Galactosyl-(1->4)-beta-D-galactosyl-(1->4)-beta-D-glucosyl-(1<->1)-ceramide => Lactosylceramide. alpha-D-Galactosyl-(1->4)-beta-D-galactosyl-(1->4)-beta-D-glucosyl-(1<->1)-ceramide + H2O <=> D-Galactose + Lactosylceramide (R03618, EC 3.2.1.22). Catalysed by alpha-galactosidase: RHP49_10490.
D-Glucosylsphingosine => Sphingosine. D-Glucosylsphingosine + H2O <=> D-Glucose + Sphingosine (R13178, EC 3.2.1.45). Catalysed by glucosylceramidase: RHP49_07100, RHP49_13535.
